EMBL GEMs Pseudomonas flexibilis JCM 14085: Pentose phosphate pathway
Organism: Pseudomonas flexibilis JCM 14085
11 reactions and 9 genes.
The model file names no subsystems; reactions are grouped by the subsystem or pathway that their identifiers have in BiGG, VMH, KEGG or MetaCyc, so a group may be only a fragment of its pathway.

reaction | equation | compartment | EC | gene rule | PMID
Glucose 6-phosphate dehydrogenase | D-Glucose 6-phosphate + Nicotinamide adenine dinucleotide phosphate <-> 6-phospho-D-glucono-1,5-lactone + H+ + Nicotinamide adenine dinucleotide phosphate - reduced | cytosol | 1.1.1.49 | WP_027588825.1 | -
6-phosphogluconolactonase | 6-phospho-D-glucono-1,5-lactone + H2O -> 6-Phospho-D-gluconate + H+ | cytosol | 3.1.1.31 | WP_039562917.1 | -
6-phosphogluconate dehydratase | 6-Phospho-D-gluconate -> 2-Dehydro-3-deoxy-D-gluconate 6-phosphate + H2O | cytosol | 4.2.1.12 | WP_039605695.1 | -
2-dehydro-3-deoxy-phosphogluconate aldolase | 2-Dehydro-3-deoxy-D-gluconate 6-phosphate -> Glyceraldehyde 3-phosphate + Pyruvate | cytosol | 4.1.2.55 | WP_027589446.1 | -
Transaldolase | Glyceraldehyde 3-phosphate + Sedoheptulose 7-phosphate <-> D-Erythrose 4-phosphate + D-Fructose 6-phosphate | cytosol | 2.2.1.2 | WP_039606821.1 | -
Transketolase | D-Erythrose 4-phosphate + D-Xylulose 5-phosphate <-> D-Fructose 6-phosphate + Glyceraldehyde 3-phosphate | cytosol | 2.2.1.1 | WP_039606641.1 | -
Transketolase | Alpha-D-Ribose 5-phosphate + D-Xylulose 5-phosphate <-> Glyceraldehyde 3-phosphate + Sedoheptulose 7-phosphate | cytosol | 2.2.1.1 | WP_039606641.1 | -
Glucose 6 phosphate isomerase | D-Glucose 6-phosphate <-> Beta D glucose 6 phosphate | cytosol | 5.3.1.9 | WP_039606493.1 | -
Beta-D-Glucose-6-phosphate NADP+ 1-oxoreductase | Nicotinamide adenine dinucleotide phosphate + Beta D glucose 6 phosphate -> 6-phospho-D-glucono-1,5-lactone + H+ + Nicotinamide adenine dinucleotide phosphate - reduced | cytosol | 1.1.1.49 | WP_027588825.1 | -
Ribose-5-phosphate isomerase | Alpha-D-Ribose 5-phosphate <-> D-Ribulose 5-phosphate | cytosol | 5.3.1.6 | WP_039606741.1 | -
Ribulose 5-phosphate 3-epimerase | D-Ribulose 5-phosphate <-> D-Xylulose 5-phosphate | cytosol | 5.1.3.1 | WP_039607288.1 | -

Genes: WP_027589446.1, WP_039605695.1, WP_027588825.1, WP_039606493.1, WP_039562917.1, WP_039607288.1, WP_039606741.1, WP_039606821.1, WP_039606641.1